Disease: Orotic Aciduria II
Species: Mus musculus
Database: Rat Genome Database disease ontology annotations
Identifier: DOID:9008120
Synonyms: OMP Decarboxylase Deficiency; Orotidylic Decarboxylase Deficiency
Parent terms: is a purine-pyrimidine metabolic disorder
Evidence codes: ISO sequence orthology

Genes annotated directly (1):
- Umps (uridine monophosphate synthetase): ISO from ClinVar PMID:25741868
